Alanine, aspartate and glutamate metabolism in Ignisphaera aggregans (strain DSM 17230 / JCM 13409 / AQ1.S1)
Subsystem of Path2Models BMID000000140894, a genome-scale metabolic model of Ignisphaera aggregans (strain DSM 17230 / JCM 13409 / AQ1.S1). It holds 23 reactions and 33 genes.
The model assigns no subsystems; reactions are grouped by the KEGG pathway of their KEGG reaction, so a group may be only a fragment of its pathway. Arrows are two-way because the pipeline did not curate directions.

1. 5-phosphoribosylamine:diphosphate phospho-alpha-D-ribosyltransferase (glutamate-amidating), EC 2.4.2.14
   H2O + L-glutamine zwitterion + 5-phosphoribosyl diphosphate ⇌ diphosphate(3-) + 5-phosphonato-D-ribosylaminium(1-) + L-glutamate  (intracellular)
   Genes: Igag_0265 or Igag_0266 or MetaCyc_GHAH_280_MONOMER or MetaCyc_GHAH_742_MONOMER or MetaCyc_GHAH_281_MONOMER
   KEGG R01072

2. hydrogen-carbonate:L-glutamine amido-ligase (ADP-forming, carbamate-phosphorylating), EC 6.3.5.5
   H2O + 2 ATP + L-glutamine zwitterion + bicarbonate ⇌ 2 H(+) + carbamoyl phosphate(2-) + 2 ADP + L-glutamate + phosphate  (intracellular)
   Genes: Igag_1740 or Igag_1741 or MetaCyc_GHAH_1782_MONOMER or MetaCyc_GHAH_1783_MONOMER
   KEGG R00575

3. carbamoyl-phosphate:L-aspartate carbamoyltransferase, EC 2.1.3.2
   H(+) + N-carbamoyl-L-aspartate(2-) + phosphate ⇌ carbamoyl phosphate(2-) + L-aspartate(1-)  (intracellular)
   Genes: Igag_1400 or Igag_1401 or MetaCyc_GHAH_1438_MONOMER or MetaCyc_GHAH_1437_MONOMER
   KEGG R01397

4. IMP:L-aspartate ligase (GDP-forming), EC 6.3.4.4
   H(+) + IMP(2-) + L-aspartate(1-) + GTP ⇌ 2 H(+) + GDP(2-) + N(6)-(1,2-dicarboxylatoethyl)-AMP(4-) + phosphate  (intracellular)
   Genes: Igag_1691 or MetaCyc_GHAH_1733_MONOMER
   KEGG R01135

5. N6-(1,2-dicarboxyethyl)AMP AMP-lyase (fumarate-forming), EC 4.3.2.2
   AMP + fumarate(2-) ⇌ N(6)-(1,2-dicarboxylatoethyl)-AMP(4-)  (intracellular)
   Genes: Igag_0272 or MetaCyc_GHAH_287_MONOMER
   KEGG R01083

6. L-aspartate:L-glutamine amido-ligase (AMP-forming), EC 6.3.5.4
   H2O + ATP + L-glutamine zwitterion + L-aspartate(1-) ⇌ H(+) + diphosphate(3-) + AMP + L-asparagine zwitterion + L-glutamate  (intracellular)
   Genes: Igag_0333 or MetaCyc_GHAH_348_MONOMER
   KEGG R00578

7. L-aspartate:ammonia ligase (AMP-forming), EC 6.3.1.1, 6.3.5.4
   H(+) + diphosphate(3-) + AMP + L-asparagine zwitterion ⇌ NH4(+) + ATP + L-aspartate(1-)  (intracellular)
   Genes: Igag_0333 or MetaCyc_GHAH_348_MONOMER
   KEGG R00483

8. L-Aspartate:2-oxoglutarate aminotransferase, EC 2.6.1.1
   oxaloacetate + L-glutamate ⇌ 2-oxoglutarate + L-aspartate(1-)  (intracellular)
   Genes: Igag_0379 or MetaCyc_GHAH_395_MONOMER
   KEGG R00355

9. 4-aminobutanoate:2-oxoglutarate aminotransferase, EC 2.6.1.19
   4-oxobutanoate + L-glutamate ⇌ 4-aminobutanoate + 2-oxoglutarate  (intracellular)
   Genes: Igag_0239
   KEGG R01648

10. 4-aminobutyrate transaminase (pyruvate dependent), EC 2.6.1.-, 2.6.1.96
   4-oxobutanoate + L-alanine zwitterion ⇌ 4-aminobutanoate + pyruvate  (intracellular)
   Genes: Igag_0239
   KEGG R10178

11. L-Alanine:2-oxoglutarate aminotransferase, EC 2.6.1.2
   pyruvate + L-glutamate ⇌ 2-oxoglutarate + L-alanine zwitterion  (intracellular)
   Genes: Igag_0379
   KEGG R00258

12. L-glutamate:NAD+ oxidoreductase (transaminating), EC 1.4.1.14
   H(+) + NADH(2-) + 2-oxoglutarate + L-glutamine zwitterion ⇌ NAD(+) + 2 L-glutamate  (intracellular)
   Genes: Igag_0379 or Igag_0333
   KEGG R00093

13. L-Glutamate:ammonia ligase (ADP-forming), EC 6.3.1.2
   H(+) + L-glutamine zwitterion + ADP + phosphate ⇌ NH4(+) + ATP + L-glutamate  (intracellular)
   Genes: Igag_0937 or MetaCyc_GHAH_956_MONOMER
   KEGG R00253

14. L-glutamine:D-fructose-6-phosphate isomerase (deaminating), EC 2.6.1.16
   L-glutamine zwitterion + beta-D-fructofuranose 6-phosphate(2-) ⇌ 2-ammonio-2-deoxy-D-glucopyranose 6-phosphate(1-) + L-glutamate  (intracellular)
   Genes: Igag_0485 or Igag_1823 or MetaCyc_GHAH_503_MONOMER
   KEGG R00768

15. L-Glutamine amidohydrolase, EC 1.4.1.13, 1.4.7.1, 3.5.1.2, 3.5.1.38, 4.3.3.6, 6.3.5.4, 6.3.5.5
   H2O + L-glutamine zwitterion ⇌ NH4(+) + L-glutamate  (intracellular)
   Genes: Igag_0937 or MetaCyc_GHAH_348_MONOMER or MetaCyc_GHAH_957_MONOMER or MetaCyc_GHAH_1782_MONOMER or MetaCyc_GHAH_1783_MONOMER
   KEGG R00256

16. L-Glutamate:NADP+ oxidoreductase (transaminating), EC 1.4.1.13
   H(+) + 2-oxoglutarate + L-glutamine zwitterion + NADPH ⇌ NADP(+) + 2 L-glutamate  (intracellular)
   Genes: Igag_0379 or Igag_0333
   KEGG R00114

17. L-glutamate:NAD+ oxidoreductase (deaminating), EC 1.4.1.2, 1.4.1.3, 1.4.1.4
   H2O + NAD(+) + L-glutamate ⇌ H(+) + NADH(2-) + NH4(+) + 2-oxoglutarate  (intracellular)
   Genes: Igag_0379
   KEGG R00243

18. L-Glutamate:NADP+ oxidoreductase (deaminating), EC 1.4.1.13, 1.4.1.2, 1.4.1.3, 1.4.1.4
   H2O + NADP(+) + L-glutamate ⇌ H(+) + NH4(+) + 2-oxoglutarate + NADPH  (intracellular)
   Genes: Igag_0379
   KEGG R00248

19. L-Asparagine amidohydrolase, EC 3.5.1.1, 3.5.1.38, 3.5.5.4
   NH4(+) + L-aspartate(1-) ⇌ L-asparagine zwitterion + H2O  (intracellular)
   Genes: Igag_0333
   KEGG R00485

20. Carbon-dioxide:ammonia ligase (ADP-forming,carbamate-phosphorylating), EC 6.3.4.16
   3 H(+) + carbamoyl phosphate(2-) + 2 ADP + phosphate ⇌ CO(2) + NH4(+) + H2O + 2 ATP  (intracellular)
   Genes: MetaCyc_GHAH_1782_MONOMER or MetaCyc_GHAH_1783_MONOMER
   KEGG R00149

21. L-Alanine:NAD+ oxidoreductase (deaminating), EC 1.4.1.1
   H2O + L-alanine zwitterion + NAD(+) ⇌ H(+) + NADH(2-) + NH4(+) + pyruvate  (intracellular)
   Genes: MetaCyc_GHAH_1143_MONOMER
   KEGG R00396

22. L-Citrulline:L-aspartate ligase (AMP-forming), EC 6.3.4.5
   H(+) + diphosphate(3-) + AMP + (N(omega)-L-arginino)succinate(1-) ⇌ L-citrulline zwitterion + ATP + L-aspartate(1-)  (intracellular)
   Genes: Igag_1743 or MetaCyc_GHAH_1785_MONOMER
   KEGG R01954

23. 2-(Nomega-L-arginino)succinate arginine-lyase (fumarate-forming), EC 4.3.2.1
   L-argininium(1+) + fumarate(2-) ⇌ (N(omega)-L-arginino)succinate(1-)  (intracellular)
   Genes: Igag_1742 or MetaCyc_GHAH_1784_MONOMER
   KEGG R01086

Genes: Igag_0265, Igag_0266, MetaCyc_GHAH_280_MONOMER, MetaCyc_GHAH_742_MONOMER, MetaCyc_GHAH_281_MONOMER, Igag_0272, MetaCyc_GHAH_287_MONOMER, Igag_1691, MetaCyc_GHAH_1733_MONOMER, Igag_1740, Igag_1741, MetaCyc_GHAH_1782_MONOMER, MetaCyc_GHAH_1783_MONOMER, Igag_1400, Igag_1401, MetaCyc_GHAH_1438_MONOMER, MetaCyc_GHAH_1437_MONOMER, Igag_0333, MetaCyc_GHAH_348_MONOMER, Igag_0379, MetaCyc_GHAH_395_MONOMER, Igag_1743, MetaCyc_GHAH_1785_MONOMER, Igag_1742, MetaCyc_GHAH_1784_MONOMER, Igag_0239, Igag_0937, MetaCyc_GHAH_956_MONOMER, Igag_0485, Igag_1823, MetaCyc_GHAH_503_MONOMER, MetaCyc_GHAH_957_MONOMER, MetaCyc_GHAH_1143_MONOMER